Coenzyme metabolism > chlorophyll metabolism > chlorophyll biosynthesis > de novo phytyl-diphosphate biosynthesis > geranylgeranyl reductase (CHLP)
Capsicum annuum, MapMan bin assignment (PLAZA 5.0)

Identifier: 7.13.1.8.1
Parent bin: Coenzyme metabolism > chlorophyll metabolism > chlorophyll biosynthesis > de novo phytyl-diphosphate biosynthesis

Genes assigned to this bin (2):
- CAN.G837.25
- CAN.G410.35
